Organism: Durio zibethinus
Source: MapMan bin assignment (PLAZA 5.0)

Genes assigned to this bin (1):
- Duzib138G0872

MapMan bin: Cellular respiration > glycolysis > methylglyoxal degradation > glutathione-independent glyoxalase (GLY-III)
Identifier: 2.1.2.3
Parent bin: Cellular respiration > glycolysis > methylglyoxal degradation
